EMBL GEMs Saccharomonospora saliphila YIM 90502, a genome-scale metabolic model of Saccharomonospora saliphila YIM 90502: subsystems with one or two reactions
The model file names no subsystems; reactions are grouped by the subsystem or pathway that their identifiers have in BiGG, VMH, KEGG or MetaCyc, so a group may be only a fragment of its pathway.

Glycolysis
- ATP + 2 H+ + 2-Dehydro-D-gluconate → ADP + 6-Phospho-2-dehydro-D-gluconate in the cytosol. Dehydrogluconokinase (EC 2.7.1.13), encoded by WP_019815599.1.
- NADPH + 6-Phospho-2-dehydro-D-gluconate ⇌ 6-Phospho-D-gluconate + 2 H+ + NADP+ in the cytosol. Phosphogluconate 2 dehydrogenase (EC 1.1.1.43), encoded by WP_048876638.1.

Ubiquinone and other terpenoid-quinone biosynthesis
- 2-Oxoglutarate + H+ + Isochorismate → 2-Succinyl-6-hydroxy-2,4-cyclohexadiene-1-carboxylate + CO2 + Pyruvate in the cytosol. 2 succinyl 6 hydroxy 2 4 cyclohexadiene 1 carboxylate synthase (EC 2.2.1.9, 2.5.1.64, 4.1.1.71), encoded by WP_019819026.1.

Benzoate degradation
- CoA + 3-Oxoadipyl-CoA → Acetyl-CoA + Succinyl-CoA in the cytosol. 3-oxoadipyl-CoA thiolase (EC 2.3.1.174), encoded by WP_019815580.1 or WP_028661595.1.

Aminosugars metabolism
- N-Acetyl-D-glucosamine 6-phosphate ⇌ N-Acetyl-D-glucosamine 1-phosphate in the cytosol. Phosphoacetylglucosamine mutase (EC 5.4.2.3), encoded by WP_019818524.1.

Propanoate metabolism
- ATP + CoA + Propionate (n-C3:0) → AMP + Propanoyl-CoA + Diphosphate in the cytosol. Acetyl-CoA synthase (propionate) (EC 6.2.1.17), encoded by WP_019813797.1 or WP_019814311.1 or WP_028661392.1 or WP_048877013.1.
- ATP + Bicarbonate + Propanoyl-CoA → ADP + H+ + (S)-Methylmalonyl-CoA + Phosphate in the cytosol. Propionyl-CoA carboxylase (EC 6.4.1.3), encoded by (WP_019814138.1 and WP_083940130.1) or (WP_019814822.1 and WP_019816502.1) or (WP_019814822.1 and WP_083940130.1).

Nucleotide Metabolism
- AMP + Inorganic triphosphate ⇌ ADP + Diphosphate in the cytosol. Adenylate kinase (Inorganic triphosphate) (EC 2.7.4.3), encoded by WP_019818490.1.
- ATP + Ammonium + UTP → ADP + CTP + 2 H+ + Phosphate in the cytosol. CTP synthase  NH3 (EC 6.3.4.2), encoded by WP_083940218.1 or WP_083940278.1.

Nucleotides
- DAMP + DATP ⇌ 2 DADP in the cytosol. Adenylate kinase (d form), no gene assigned.
- ATP + H+ + Sulfate → Adenosine 5'-phosphosulfate + Diphosphate in the cytosol. Sulfate adenylyltransferase (EC 2.7.7.4), encoded by WP_019816419.1 and WP_019816420.1.

Purine synthesis
- Adenosine + GTP → AMP + GDP + H+ in the cytosol. Adenosine kinase, encoded by WP_048876582.1.
- Adenosine + DGTP → AMP + DGDP + H+ in the cytosol. Adenosine kinase, encoded by WP_048876582.1.

Thiamine metabolism
- 5-amino-1-(5-phospho-D-ribosyl)imidazole + 2 H+ → 4-Amino-5-hydroxymethyl-2-methylpyrimidine + Glycolaldehyde + Phosphate in the cytosol. 4 amino 5 hydroxymethyl 2 methylpyrimidine synthetase, encoded by WP_083940196.1.

IMP Biosynthesis
- 5-amino-1-(5-phospho-D-ribosyl)imidazole + CO2 ⇌ 5-amino-1-(5-phospho-D-ribosyl)imidazole-4-carboxylate + H+ in the cytosol. Phosphoribosylaminoimidazole carboxylase (EC 4.1.1.21), encoded by (WP_019814176.1 and WP_019816511.1) or (WP_019816511.1 and WP_019816512.1).

Ubiquinone Biosynthesis
- 2-Demethylmenaquinone 8 + S-Adenosyl-L-methionine + H+ → S-Adenosyl-L-homocysteine + Menaquinol 8 in the cytosol. S-adenosylmethione:2-demthylmenaquinone methyltransferase (menaquinone 8), encoded by WP_019814983.1.

ATP-driven transport
- ATP [cytosol] + H2O [cytosol] + L-Arginine [extracellular space] → ADP [cytosol] + L-Arginine [cytosol] + H+ [cytosol] + Phosphate [cytosol]. L-arginine transport via ABC system (EC 3.6.3.21), encoded by WP_019812742.1 and WP_019812744.1 and WP_019812746.1.
- ATP [cytosol] + H2O [cytosol] + Raffinose [extracellular space] → ADP [cytosol] + H+ [cytosol] + Phosphate [cytosol] + Raffinose [cytosol]. Raffinose transport via ABC system (import), encoded by WP_019813312.1 and WP_019813316.1 and WP_028661468.1.

Glycine, serine and threonine metabolism
- Betaine aldehyde + H2O + NAD+ → Glycine betaine + 2 H+ + NADH in the cytosol. Betaine-aldehyde dehydrogenase (EC 1.2.1.8), encoded by WP_019813078.1 or WP_019814242.1 or WP_019815710.1.
- Glycine + H+ + Lipoylprotein → CO2 + S Aminomethyldihydrolipoylprotein in the cytosol. Glycine-cleavage complex (EC 1.4.4.2), no gene assigned.

Alternate Carbon and Nitrogen source, Amines and Polyamines Metabolism
- Betaine aldehyde + H2O + NADP+ → Glycine betaine + 2 H+ + NADPH in the cytosol. Betaine-aldehyde dehydrogenase (EC 1.2.1.8), encoded by WP_019813078.1 or WP_019814242.1.
- H2O + Choline sulfate → Choline + H+ + Sulfate in the cytosol. CHOLINE-SULFATASE-RXN (EC 3.1.6.6), encoded by WP_083940134.1.

Starch and sucrose metabolism
- H2O + Cellobiose → 2 D-Glucose in the cytosol. Beta-glucosidase (EC 3.2.1.74), encoded by WP_019815684.1.
- H2O + Maltose → 2 D-Glucose in the cytosol. Alpha glucosidase (EC 3.2.1.20), encoded by WP_019813310.1.

Other Amino Acid Metabolism
- Choline + NAD+ → Betaine aldehyde + H+ + NADH in the cytosol. Choline dehydrogenase (EC 1.1.1.1), encoded by WP_019814241.1 or WP_019815542.1.
- H+ + Ammonium hydroxide ⇌ H2O + Ammonium in the cytosol. NH4OH dissociation, no gene assigned.

Transport, ABC system
- ATP [cytosol] + H2O [cytosol] + Choline sulfate [periplasm] → ADP [cytosol] + H+ [cytosol] + Phosphate [cytosol] + Choline sulfate [cytosol]. Choline sulfate ABC transporter, encoded by WP_019813586.1 and WP_028661505.1 and WP_048876393.1.

Secondary transporters
- 2-Dehydro-3-deoxy-D-gluconate [extracellular space] + H+ [extracellular space] ⇌ 2-Dehydro-3-deoxy-D-gluconate [cytosol] + H+ [cytosol]. 2-dehydro-3-deoxy-D-gluconate transport via proton symport, reversible, no gene assigned.
- H+ [extracellular space] + D-Sorbitol [extracellular space] → H+ [cytosol] + D-Sorbitol [cytosol]. D sorbitol transport in via proton symport, no gene assigned.

Lysine biosynthesis
- 2,3-Dihydrodipicolinate + H+ + NADH ⇌ NAD+ + 2,3,4,5-Tetrahydrodipicolinate in the cytosol. Dihydrodipicolinate reductase (NADH) reversible (EC 1.3.1.26), no gene assigned.

Folate biosynthesis
- Dihydroneopterin → Glycolaldehyde + 2 Amino 4 hydroxy 6 hydroxymethyl 7 8 dihydropteridine in the cytosol. Dihydroneopterin aldolase, no gene assigned.
- Chorismate + Ammonium → 4-amino-4-deoxychorismate + H2O in the cytosol. PABB (EC 2.6.1.85), no gene assigned.

UTP/CTP de novo Synthesis
- (S)-Dihydroorotate + Menaquinone 6 ⇌ Orotate + Menaquinol 6 in the cytosol. DHORD3 (EC 1.3.3.1), encoded by WP_019815459.1.

Phenylacetyl-CoA pathway
- CoA + 2 H2O + 1,2-Dihydroxy-1,2-dihydrophenylacetyl-CoA → (3S)-3-Hydroxyadipyl-CoA + Acetyl-CoA + H+ + H2 in the cytosol. 1,2-Dihydroxy-1,2-dihydrophenylacetyl-CoA Hydratase/Isomerase/Ketothiolase complex, encoded by (WP_019815580.1 and WP_019816614.1 and WP_019818769.1) or (WP_019816614.1 and WP_019818769.1 and WP_028661595.1).

Riboflavin metabolism
- GTP + 3 H2O → Formate + 2 H+ + Diphosphate + 2 5 Diamino 6 hydroxy 4 5 phosphoribosylamino pyrimidine in the cytosol. GTP cyclohydrolase II, encoded by WP_048876678.1.
- H+ + H2O + 2 5 Diamino 6 hydroxy 4 5 phosphoribosylamino pyrimidine → 5-Amino-6-(5'-phosphoribosylamino)uracil + Ammonium in the cytosol. Diaminohydroxyphosphoribosylaminopyrimidine deaminase, no gene assigned.

Wood Ljungadhl Pathway
- CO2 + H+ + Ferredoxin (reduced form 4:2) → Formate + Ferredoxin (oxidized form 4:2) in the cytosol. Formate Dehydrogenase(Ferredoxin dependent), encoded by WP_028661755.1.

Photosynthesis
- H+ + NADP+ + 2 Reduced ferredoxin ⇌ NADPH + 2 Oxidized ferredoxin in the cytosol. Ferredoxin---NADP+ reductase (EC 1.18.1.2), no gene assigned.
- H+ + NADPH + 0.5 O2 → H2O + NADP+ in the cytosol. Mehler reaction (EC 1.6.3.2), encoded by WP_019814346.1.

Respiratory chain
- NADP+ + Reduced ferredoxin ⇌ H+ + NADPH + Oxidized ferredoxin in the cytosol. FRDO (EC 1.18.1.2), encoded by WP_019814954.1 and WP_019814956.1.

One carbon pool by folate
- 5,6,7,8-Tetrahydrofolate + S Aminomethyldihydrolipoylprotein → 5,10-Methylenetetrahydrofolate + Ammonium + Dihydrolipolprotein in the cytosol. Glycine cleavage complex (EC 2.1.2.10), encoded by WP_019816383.1.

Glucan Metabolism
- 3 H2O + Beta-1,3/1,4-glucan (Barley, n=4, Glc beta1->3,4 Glc) → 4 D-Glucose in the cytosol. Glucan hydrolysis by beta-1,4- and beta-1,3 glucosidase, encoded by WP_019815684.1.
- 5 H2O + Beta-1,3/1,4-glucan (Barley, n=6, Glc beta1->3,4 Glc) → 6 D-Glucose in the cytosol. Glucan hydrolysis by beta-1,4- and beta-1,3 glucosidase, encoded by WP_019815684.1.

Glyoxylate and dicarboxylate metabolism
- Glycolate + O2 → Glyoxylate + Hydrogen peroxide in the cytosol. Glycolate oxidase (EC 1.1.3.15), encoded by WP_019814115.1 or WP_019819093.1 or (WP_019815076.1 and WP_019818572.1 and WP_019818573.1).
- Glyoxylate + H2O + NAD+ → 2 H+ + NADH + Oxalate in the cytosol. Glyoxylate oxidase, encoded by WP_019816479.1 or WP_019818947.1.

Calvin cycle/Pentose phosphate pathway
- (R)-S-Lactoylglutathione ⇌ Reduced glutathione + Methylglyoxal in the cytosol. Glyoxalase I; Ni-dependent (EC 4.4.1.5), no gene assigned.

Purine metabolism
- Guanosine + H2O → Guanine + D-Ribose in the cytosol. Gnnuc (EC 3.2.2.8), encoded by WP_019816260.1.
- ATP + IDP → ADP + ITP in the cytosol. Nucleoside diphosphate kinase  ATPIDP (EC 2.7.4.6), encoded by WP_019813396.1.

Tyrosine metabolism
- 2-Hydroxyhepta-2-4-dienedioate ⇌ 2-Oxohept-3-ene-1,7-dioate in the cytosol. 2-hydroxyhepta-2,4-diene-1,7-dioate isomerase, encoded by WP_019816019.1 or WP_019818801.1.

Terpenoid backbone biosynthesis
- Hydroxymethylglutaryl CoA → Acetoacetate + Acetyl-CoA in the cytosol. Hydroxymethylglutaryl-CoA lyase (EC 4.1.3.4), encoded by WP_019815105.1.

Energy Metabolism
- 2 H2 + NADP+ + Ferredoxin (oxidized form 4:2) ⇌ 3 H+ + NADPH + Ferredoxin (reduced form 4:2) in the cytosol. Ferredoxin NADPH linked hydrogenase, no gene assigned.

Fatty acid elongation
- Acetyl-CoA + 20 H+ + 7 Malonyl-CoA + 14 NADPH → 7 CO2 + 8 CoA + 6 H2O + Hexadecanoate (n-C16:0) + 14 NADP+ in the cytosol. B-ketoacyl synthetase (palmitate, n-C16:0) (EC 2.3.1.85), encoded by WP_019819331.1 and WP_028661442.1.

Channel-type facilitator
- Potassium [cytosol] + H+ [extracellular space] → H+ [cytosol] + Potassium [extracellular space]. Potassium transport out via proton antiport, encoded by WP_019815874.1 or WP_019815878.1 or WP_019815880.1 or WP_019815882.1 or WP_019815883.1 or WP_048876680.1.

Laminarine Metabolism
- H2O + Laminaribiose → 2 D-Glucose in the cytosol. Laminaribiase, encoded by WP_019815684.1.

Inositol phosphate metabolism
- D-Glucose 6-phosphate → 1D-myo-Inositol 1-phosphate in the cytosol. Myo Inositol 1 phosphate synthase (EC 5.5.1.4), encoded by WP_019813714.1.

1 2 Propanediol Catabolism
- CoA + NAD+ + Propanal ⇌ H+ + NADH + Propanoyl-CoA in the cytosol. Methylmalonate-semialdehyde dehydrogenase (propanol) (EC 1.2.1.87), no gene assigned.

Mannitol Metabolism
- NAD+ + D-Mannitol → D-Fructose + H+ + NADH in the cytosol. Mannitol dehydrogenase (fructose) (EC 1.1.1.67), encoded by WP_019819128.1.
- NAD+ + D-Mannitol ⇌ H+ + D-Mannose + NADH in the cytosol. Mannitol dehydrogenase (EC 1.1.1.255), encoded by WP_019819128.1.

NAD Metabolism
- ATP + Deamino-NAD+ + L-Glutamine + H2O → AMP + L-Glutamate + H+ + NAD+ + Diphosphate in the cytosol. Nicotinate-mononucleotide adenylyltransferase (EC 6.3.5.1), encoded by WP_028661987.1.
- H2O + NMN → Phosphate + N Ribosylnicotinamide C11H15N2O5 in the cytosol. Nicotinamide ribonucleotide phosphohydrolase (EC 3.1.3.5), no gene assigned.

Nicotinate and nicotinamide metabolism
- H+ + Nicotinate + 5-Phospho-alpha-D-ribose 1-diphosphate → Nicotinate D-ribonucleotide + Diphosphate in the cytosol. NAPRTase (EC 2.4.2.11), encoded by WP_019815602.1.

Other
- H+ + Ammonia ⇌ Ammonium in the cytosol. Ammomnium proton dissociation, spontaneous (no gene).

Biomass and maintenance functions
- ATP + H2O → ADP + H+ + Phosphate in the cytosol. Nucleoside-triphosphatase (ATP) (EC 3.6.4.9), encoded by WP_019813763.1 or WP_028661569.1.
- ATP + H2O → ADP + H+ + Phosphate in the cytosol. ATP maintenance requirement (EC 3.6.1.15, 3.6.1.3, 3.6.1.5), spontaneous (no gene).

Amino Acid Metabolism
- N2-Acetyl-L-ornithine + L-Glutamate ⇌ N-Acetyl-L-glutamate + Ornithine in the cytosol. Ornithine transacetylase (EC 2.3.1.35), encoded by WP_019813053.1 or WP_019813993.1.
- ATP + CoA + 4-Hydroxyphenylacetate → AMP + Diphosphate + 4 Hydroxyphenylacetyl CoA C29H42N7O18P3S in the cytosol. Phenylacetate-CoA ligase (hydroxyphenylacetate) (EC 6.2.1.-), encoded by WP_019814460.1.

Aromatic Acid Breakdown
- Phenylacetic acid [extracellular space] ⇌ Phenylacetic acid [periplasm]. Phenylacetic acid transport via outer membrane porin, encoded by WP_019819604.1.

Gluconeogenesis
- H+ + Pyruvate + Lipoamide → CO2 + S-Acetyldihydrolipoamide in the cytosol. Pyruvate dehydrogenase (lipoamide) (EC 1.2.4.1), encoded by WP_019816229.1 or (WP_019812736.1 and WP_028661404.1).
- CoA + S-Acetyldihydrolipoamide ⇌ Acetyl-CoA + Dihydrolipoamide in the cytosol. Pyruvate dehydrogenase (dihydrolipoamide) reversible (EC 2.3.1.12), no gene assigned.

Phenylalanine metabolism
- H2 + O2 + Phenylacetyl-CoA → 1,2-Dihydroxy-1,2-dihydrophenylacetyl-CoA in the cytosol. Phenylacetyl-CoA oxygenase/reductase, encoded by WP_019818760.1 and WP_019818764.1 and WP_019818766.1 and WP_019818768.1 and WP_028661944.1.

Respiration
- ATP + Diphosphate → ADP + Inorganic triphosphate in the cytosol. Polyphosphate kinase, encoded by WP_019815166.1.

CoA Biosynthesis
- D-4'-Phosphopantothenate + ATP + L-Cysteine → N-((R)-4-Phosphopantothenoyl)-L-cysteine + AMP + H+ + Diphosphate in the cytosol. 4'-Phosphopantothenate:L-cysteine ligase (EC 6.3.2.5), encoded by WP_028661787.1.

Vitamin B6 metabolism
- O2 + Pyridoxine → Hydrogen peroxide + Pyridoxal in the cytosol. Pyridoxine oxidase (EC 1.4.3.5), encoded by WP_019816682.1.

Pyridoxine Metabolism
- 2 Hydrogen peroxide + Pyridoxamine → 2 H2O + Ammonium + 0.5 O2 + Pyridoxal in the cytosol. Pyridoxal oxidase (EC 1.4.3.5), encoded by WP_019816682.1.

Raffinose Metabolism
- H2O + Raffinose → D-Fructose + Melibiose in the cytosol. Raffinose hydrolyzing enzyme (EC 3.2.1.26), encoded by WP_019818777.1.

Alternate Carbon source
- H2O + Raffinose → D-Fructose + Melibiose in the periplasm. Raffinose hydrolase (EC 3.2.1.26), encoded by WP_019818777.1.

Pentose and glucuronate interconversions
- H+ [extracellular space] + Ribitol [extracellular space] → H+ [cytosol] + Ribitol [cytosol]. Ribitol transport in via proton symporter, encoded by WP_019819078.1.
- NAD+ + Ribitol ⇌ H+ + NADH + D-Ribulose in the cytosol. Ribitol dehydrogenase (EC 1.1.1.56), encoded by WP_019818865.1.

Cofactor Metabolism
- Fe2+ + Sirohydrochlorin 2 → 2 H+ + Siroheme in the cytosol. SHCHF2, encoded by WP_019812637.1.

Oxidoreduction of electron transfer metabolites
- H+ + NADPH + Succinyl-CoA ⇌ CoA + NADP+ + Succinic semialdehyde in the cytosol. Succinyl-coA reductase (NADPH) (EC 1.2.1.76), encoded by WP_019814109.1.

SUCC transport
- ATP [cytosol] + H2O [cytosol] + Succinate [extracellular space] → ADP [cytosol] + H+ [cytosol] + Phosphate [cytosol] + Succinate [cytosol]. Succinate transport via ABC system, encoded by WP_019815844.1.

SUC transport
- ATP [cytosol] + H2O [cytosol] + Sucrose [extracellular space] → ADP [cytosol] + H+ [cytosol] + Phosphate [cytosol] + Sucrose [cytosol]. Sucrose transport in via ABC transport, no gene assigned.

Cofactor and Prosthetic Group Metabolism
- Hydrogen peroxide + Reduced thioredoxin → 2 H2O + Oxidized thioredoxin in the cytosol. Hydrogen peroxide reductase (thioredoxin) (EC 1.11.1.16), encoded by (WP_019812866.1 and WP_019813666.1) or (WP_019812866.1 and WP_019819375.1) or (WP_019812866.1 and WP_028661796.1).

Tryptophan metabolism
- 2-Oxoglutarate + L-Tryptophan ⇌ L-Glutamate + Indolepyruvate in the cytosol. Tryptophan transaminase (EC 2.6.1.27), encoded by WP_019813663.1 or WP_019816071.1.

Aminosugar metabolism
- H2O + UDP-N-acetyl-D-glucosamine → N-Acetyl-D-mannosamine + H+ + UDP in the cytosol. UDP-N-acetyl-D-glucosamine 2-epimerase (Hydrolysis) (EC 5.1.3.7), encoded by WP_019819752.1.

Nucleotides and nucleic acids
- 2 H2O + O2 + Urate → Allantoin + CO2 + Hydrogen peroxide in the cytosol. Uricase (EC 1.7.3.3), encoded by WP_019819338.1.